Organism: Escherichia coli K-12 sub MG1655, genome GCF_000005845.2 (Gammaproteobacteria); 7 of 12 orthologous groups of one pathway present.

- ribA, GTP cyclohydrolase II (COG0807; EC 3.5.4.25): b1277 (NP_415793.1, 196 aa)
  GTP + 4 H2O = 2,5-diamino-6-hydroxy-4-(5-phosphoribosylamino)-pyrimidine + formate + 2 phosphate + 3 H(+)
- RibD1, Diaminohydroxyphosphoribosylaminopyrimidine deaminase (COG0117; EC 3.5.4.26): b0414 (NP_414948.1, 367 aa)
  2,5-diamino-6-hydroxy-4-(5-phosphoribosylamino)-pyrimidine + H2O + H(+) = 5-amino-6-(5-phospho-D-ribosylamino)uracil + NH4(+)
- RibD2, 5-amino-6-(5-phosphoribosylamino)uracil reductase (COG1985; EC 1.1.1.193): b0414 (NP_414948.1, 367 aa)
  5-amino-6-(5-phospho-D-ribitylamino)uracil + NADP(+) = 5-amino-6-(5-phospho-D-ribosylamino)uracil + NADPH + H(+)
- RibB, 3,4-dihydroxy-2-butanone 4-phosphate synthase (COG0108; EC 4.1.99.12): b3041 (NP_417513.1, 217 aa)
  D-ribulose 5-phosphate = (2S)-2-hydroxy-3-oxobutyl phosphate + formate + H(+)
- RibE, 6,7-dimethyl-8-ribityllumazine synthase (COG0054; EC 2.5.1.78): b0415 (NP_414949.1, 156 aa)
  (2S)-2-hydroxy-3-oxobutyl phosphate + 5-amino-6-(D-ribitylamino)uracil = 6,7-dimethyl-8-(1-D-ribityl)lumazine + phosphate + 2 H2O + H(+)
- RibC, Riboflavin synthase (COG0307; EC 2.5.1.9): b1662 (NP_416179.1, 213 aa)
  2 6,7-dimethyl-8-(1-D-ribityl)lumazine + H(+) = 5-amino-6-(D-ribitylamino)uracil + riboflavin
- RibF1, FAD synthase (COG0196; EC 2.7.7.2): b0025 (NP_414566.1, 313 aa)
  FMN + ATP + H(+) = FAD + diphosphate
Not found in this genome: gch3 (COG2429), ArfB (COG1402), RibCA (COG1731), RifK (COG1339), RibL (COG0615)

Pathway or system: Riboflavin/FAD biosynthesis.
